# Lipid metabolism > fatty acid biosynthesis > plastidial fatty acid synthase (ptFAS) system > ketoacyl-ACP synthase (ptKAS) activities > ketoacyl-ACP synthase II

Organism: Triticum turgidum
Source: MapMan bin assignment (PLAZA 5.0)

Genes assigned to this bin (1):
- TRITD4Av1G122990

Identifier: 5.1.4.2.2
Parent bin: Lipid metabolism > fatty acid biosynthesis > plastidial fatty acid synthase (ptFAS) system > ketoacyl-ACP synthase (ptKAS) activities
